Organism: Mus musculus (translated from human by orthology)

Regulation collected from pathway and interaction resources:
- Abl1 (Tyrosine-protein kinase ABL1) acts on [this gene product] [HPRD, PhosphoPoint, SPIKE; PMID 9632734, 17145710]
- Ar (Androgen receptor) regulates transcription of [this gene product] [HTRIdb; PMID 20610535]
- Yy1 (Transcriptional repressor protein YY1) induces transcription of [this gene product] [ExTRI, NTNU.Curated; PMID 8972856]
- Phosphorylation at Ser30 by Mtor [PhosphoSite]
- Phosphorylation at Ser32 by Mtor [PhosphoSite]
- Phosphorylation at Ser42 by Mtor [PhosphoSite]
- Binding partners, no direction known: Smad2 [HPRD, SPIKE; PMID 15231748]

Target: Dennd2b
Identifier: Q924W7
Protein name: DENN domain-containing protein 2B